# Exopolysaccharide biosynthesis - Paraburkholderia phymatum
KEGG pathway bph00543
Organism: Paraburkholderia phymatum (Prokaryotes > Bacteria > Betaproteobacteria > Paraburkholderia)
Genes are placed on KEGG's reference pathway by orthology. The organism may not use every step.
Class: Metabolism > Glycan biosynthesis and metabolism

Genes
  Bphy_2468: glycosyl transferase group 1 [K03208]
  Bphy_2466: Acetyltransferase (isoleucine patch superfamily)-like protein [K03818; EC 2.3.1.-]
  Bphy_3271: satase isoform II [K03819; EC 2.3.1.-]
  Bphy_1395: serine O-acetyltransferase [K00640; EC 2.3.1.30]
  Bphy_4451: Serine O-acetyltransferase [K00640; EC 2.3.1.30]
  Bphy_1676: acyltransferase 3 [K16568]
  Bphy_1683: acyltransferase 3 [K16568]
  Bphy_2281: acyltransferase 3 [K16568]
  Bphy_1688: acyltransferase 3 [K16568]
